Gibberellin biosynthesis I (non C-3, non C-13 hydroxylation)

Organism: Zea mays
Source: Plant Reactome R-ZMA-1119625; GO: gibberellin biosynthetic process (GO:0009686)

Inferred computationally, by protein orthology, from the curated rice pathway; names of forms and residue numbers follow that pathway's proteins.

Part of: Hormone signaling, transport, and metabolism

Steps in order:

Step 1. GA12+O2+alpha-ketoglutarate->GA15+CO2+succinate
Equation: GA12 + O2 + 2OG → GA15 + CO2 + SUCCA
Location: cytosol
Where:
  GA12 = gibberellin A12
  2OG = 2-oxoglutarate(2-)
  GA15 = gibberellin A15 (diacid form)
  SUCCA = succinate(2-)
Leads to: step 2

Step 2. GA15+alpha-ketoglutarate+O2->GA24+succinate+CO2+H2O
Equation: GA15 + 2OG + O2 → GA24 + SUCCA + CO2 + H2O
Location: cytosol
Catalyst: gibberellin 20-oxidase, 2-oxoglutarate-dependent dioxygenase activity (EC 1.14.11)
Where:
  GA24 = gibberellin A24
  gibberellin 20-oxidase = any of LOC103631860, LOC100192575
Leads to: step 4, step 3

Step 3. GA24+O2+alpha-ketoglutarate->GA9+CO2+succinate
Equation: GA24 + O2 + 2OG → GA9 + CO2 + SUCCA
Location: cytosol
Where:
  GA9 = gibberellin A9

Step 4. GA24+O2+alpha-ketoglutarate->GA25+CO2+succinate
Equation: GA24 + O2 + 2OG → GA25 + CO2 + SUCCA
Location: cytosol
Where:
  GA25 = gibberellin A25

Participating genes (2): LOC100192575, LOC103631860